10093 (GEMsforTrophicLevels): Inositol phosphate metabolism
Organism: Mus pahari
93 reactions and 104 genes.

- 5-pp-inspP5 + H2O => H+ + myo-inositol-hexakisphosphate + Pi in the nucleus. HMR_7654 (EC 2.7.4.21), encoded by Ip6k1 [MGP_PahariEiJ_G0015540] or Ip6k2 [MGP_PahariEiJ_G0015571] or Ip6k3 [MGP_PahariEiJ_G0023615] or Ppip5k1 [MGP_PahariEiJ_G0025630] or Ppip5k2 [MGP_PahariEiJ_G0027712].
- 1D-myo-inositol-1,3,4,6-tetrakisphosphate + ATP => 1D-myo-inositol-1,3,4,5,6-pentakisphosphate + ADP + H+ in the nucleus. HMR_8800 (EC 2.7.1.151), encoded by Ipmk [MGP_PahariEiJ_G0030846].
- 1D-myo-inositol-bisdiphosphate-tetrakisphosphate + 2 H2O => 1D-myo-inositol-1,3,4,5,6-pentakisphosphate + H+ + Pi + PPi in the nucleus. HMR_8836 (EC 2.7.4.21), encoded by Ip6k1 [MGP_PahariEiJ_G0015540] or Ip6k2 [MGP_PahariEiJ_G0015571] or Ip6k3 [MGP_PahariEiJ_G0023615] or Ppip5k1 [MGP_PahariEiJ_G0025630] or Ppip5k2 [MGP_PahariEiJ_G0027712].
- ATP + 1-phosphatidyl-1D-myo-inositol-4-phosphate => ADP + H+ + 1-phosphatidyl-1D-myo-inositol-3,4-bisphosphate in the endoplasmic reticulum. Phosphatidylinositol 4-Phosphate 3-Kinase, Endoplasmic Reticulum (EC 2.7.1.68), encoded by Pik3c2b [MGP_PahariEiJ_G0027830]. PMID 9830063.
- H2O + PI pool => 1,2-diacylglycerol-LD-PI pool + H+ + inositol-1-phosphate in the cytosol. HMR_0663 (EC 3.1.4.11), encoded by Plcb3 [MGP_PahariEiJ_G0014115] or Plce1 [MGP_PahariEiJ_G0014420] or Plcd1 [MGP_PahariEiJ_G0015658] or Plcxd2 [MGP_PahariEiJ_G0016486] or Plcd3 [MGP_PahariEiJ_G0018401] or Plcl2 [MGP_PahariEiJ_G0020725] or Plcz1 [MGP_PahariEiJ_G0022782] or Plcg2 [MGP_PahariEiJ_G0023208] or Plcb2 [MGP_PahariEiJ_G0025564] or Plcb1 [MGP_PahariEiJ_G0025797] or Plcb4 [MGP_PahariEiJ_G0025798] or Plcg1 [MGP_PahariEiJ_G0026044] or Plch1 [MGP_PahariEiJ_G0026479] or Plcl1 [MGP_PahariEiJ_G0027388] or Plcd4 [MGP_PahariEiJ_G0027504] or Plch2 [MGP_PahariEiJ_G0029229]. PMID 11509606, 7356635.
- inositol-1-phosphate => glucose-6-phosphate in the cytosol. HMR_4308 (EC 5.5.1.4), encoded by Isyna1 [MGP_PahariEiJ_G0021618]. PMID 12941308.
- glucose-6-phosphate => 1D-myo-inositol-3-phosphate in the cytosol. HMR_6572 (EC 5.5.1.4), encoded by Isyna1 [MGP_PahariEiJ_G0021618].
- 1D-myo-inositol-3-phosphate + H2O => inositol + Pi in the cytosol. HMR_6571 (EC 3.1.3.25), encoded by Impa2 [MGP_PahariEiJ_G0019094] or Bpnt2 [MGP_PahariEiJ_G0023911] or Impa1 [MGP_PahariEiJ_G0026292].
- inositol + O2 => glucuronate + H+ + H2O in the cytosol. HMR_6539 (EC 1.13.99.1), encoded by Miox [MGP_PahariEiJ_G0020166]. PMID 15504367, 2226462, 6822903.
- H2O + inositol-1-phosphate => inositol + Pi in the cytosol. HMR_6540 (EC 3.1.3.25), encoded by Impa2 [MGP_PahariEiJ_G0019094] or Bpnt2 [MGP_PahariEiJ_G0023911] or Impa1 [MGP_PahariEiJ_G0026292]. PMID 1319157, 2829849, 2906139, 2999094.
- ATP + PI pool => 1-phosphatidyl-1D-myo-inositol-3-phosphate + ADP + H+ in the cytosol. HMR_6542 (EC 2.7.1.137), encoded by Pik3c3 [MGP_PahariEiJ_G0018793].
- 1-phosphatidyl-1D-myo-inositol-3-phosphate + H2O => PI pool + Pi in the cytosol. HMR_6543 (EC 3.1.3.64), encoded by Mtmr12 [MGP_PahariEiJ_G0016058] or Mtm1 [MGP_PahariEiJ_G0031671]. PMID 7556092.
- ATP + PI pool => 1-phosphatidyl-1D-myo-inositol-4-phosphate + ADP + H+ in the cytosol. HMR_6546 (EC 2.7.1.67), encoded by Pi4k2a [MGP_PahariEiJ_G0014457] or Pi4ka [MGP_PahariEiJ_G0016217] or Pi4k2b [MGP_PahariEiJ_G0017001] or Pi4kb [MGP_PahariEiJ_G0026766]. PMID 7556092.
- 1-phosphatidyl-1D-myo-inositol-4-phosphate + H2O => PI pool + Pi in the cytosol. HMR_6547 (EC 3.1.3.-), encoded by Inppl1 [MGP_PahariEiJ_G0013287] or Inpp5f [MGP_PahariEiJ_G0013757] or Plpp6 [MGP_PahariEiJ_G0014343] or Mtmr2 [MGP_PahariEiJ_G0014652] or Sacm1l [MGP_PahariEiJ_G0015726] or Nt5m [MGP_PahariEiJ_G0017576] or Nt5c [MGP_PahariEiJ_G0018536] or Ptpdc1 [MGP_PahariEiJ_G0019560] or Tns2 [MGP_PahariEiJ_G0020335] or Mtmr7 [MGP_PahariEiJ_G0021464] or Dusp11 [MGP_PahariEiJ_G0022321] or Mtmr14 [MGP_PahariEiJ_G0022468] or Phpt1 [MGP_PahariEiJ_G0024742] or Pmpca [MGP_PahariEiJ_G0024772] or Plpp7 [MGP_PahariEiJ_G0024880] or Ctdspl2 [MGP_PahariEiJ_G0025644] or Plppr5 [MGP_PahariEiJ_G0027024] or Sgpp2 [MGP_PahariEiJ_G0027547] or Sgpp1 [MGP_PahariEiJ_G0029614] or Mtmr6 [MGP_PahariEiJ_G0030392] or Fig4 [MGP_PahariEiJ_G0030682] or Ptprq [MGP_PahariEiJ_G0031300] or Nt5dc3 [MGP_PahariEiJ_G0031389] or Mtmr1 [MGP_PahariEiJ_G0031672]. PMID 7556092.
- ATP + PI pool => 1-phosphatidyl-1D-myo-inositol-5-phosphate + ADP + H+ in the cytosol. HMR_6579 (EC 2.7.1.68), encoded by MGP_PahariEiJ_G0024896 or Pip5k1a [MGP_PahariEiJ_G0026769] or Pip5k1c [MGP_PahariEiJ_G0031045]. PMID 9211928, 10231032, 11493657, 10358929.
- 1-phosphatidyl-1D-myo-inositol-5-phosphate + ATP => ADP + H+ + phosphatidylinositol-4,5-bisphosphate in the cytosol. HMR_6554 (EC 2.7.1.149), encoded by Pip4k2b [MGP_PahariEiJ_G0018192] or Pip4k2a [MGP_PahariEiJ_G0024665] or Pip4k2c [MGP_PahariEiJ_G0031199]. PMID 9356448, 7567999, 11756679, 9295334, 7556092.
- H2O + phosphatidylinositol-4,5-bisphosphate => 1-phosphatidyl-1D-myo-inositol-4-phosphate + Pi in the cytosol. HMR_6552 (EC 3.1.3.36), encoded by Synj1 [MGP_PahariEiJ_G0016656] or Synj2 [MGP_PahariEiJ_G0023344] or Inpp5e [MGP_PahariEiJ_G0024773] or Inpp5b [MGP_PahariEiJ_G0028781] or Ocrl [MGP_PahariEiJ_G0031580].
- 1-phosphatidyl-1D-myo-inositol-4-phosphate + ATP => 1-phosphatidyl-1D-myo-inositol-3,4-bisphosphate + ADP + H+ in the cytosol. HMR_6548 (EC 2.7.1.154), encoded by (Pik3c2a [MGP_PahariEiJ_G0013568] and Pik3c2b [MGP_PahariEiJ_G0027830]) or Pik3r5 [MGP_PahariEiJ_G0017666] or Pik3c2g [MGP_PahariEiJ_G0022780] or MGP_PahariEiJ_G0022781.
- 1-phosphatidyl-1D-myo-inositol-3,4-bisphosphate + H2O => 1-phosphatidyl-1D-myo-inositol-3-phosphate + Pi in the cytosol. 1-Phosphatidyl-1D-Myo-Inositol-3, 4-Bisphosphate 4-Phosphohydrolase (EC 3.1.3.66), encoded by Inpp4b [MGP_PahariEiJ_G0022865] or Inpp4a [MGP_PahariEiJ_G0027295].
- 1-phosphatidyl-1D-myo-inositol-3-phosphate + ATP => 1-phosphatidyl-myo-inositol-3,5-bisphosphate + ADP + H+ in the cytosol. HMR_6544 (EC 2.7.1.150), encoded by Pikfyve [MGP_PahariEiJ_G0027459]. PMID 9211928, 10231032, 11493657, 10358929.
- 1-phosphatidyl-myo-inositol-3,5-bisphosphate + H2O => 1-phosphatidyl-1D-myo-inositol-3-phosphate + Pi in the cytosol. HMR 6545 (EC 3.1.3.-), encoded by Inppl1 [MGP_PahariEiJ_G0013287] or Inpp5f [MGP_PahariEiJ_G0013757] or Plpp6 [MGP_PahariEiJ_G0014343] or Mtmr2 [MGP_PahariEiJ_G0014652] or Sacm1l [MGP_PahariEiJ_G0015726] or Nt5m [MGP_PahariEiJ_G0017576] or Nt5c [MGP_PahariEiJ_G0018536] or Ptpdc1 [MGP_PahariEiJ_G0019560] or Tns2 [MGP_PahariEiJ_G0020335] or Mtmr7 [MGP_PahariEiJ_G0021464] or Dusp11 [MGP_PahariEiJ_G0022321] or Mtmr14 [MGP_PahariEiJ_G0022468] or Phpt1 [MGP_PahariEiJ_G0024742] or Pmpca [MGP_PahariEiJ_G0024772] or Plpp7 [MGP_PahariEiJ_G0024880] or Ctdspl2 [MGP_PahariEiJ_G0025644] or Plppr5 [MGP_PahariEiJ_G0027024] or Sgpp2 [MGP_PahariEiJ_G0027547] or Sgpp1 [MGP_PahariEiJ_G0029614] or Mtmr6 [MGP_PahariEiJ_G0030392] or Fig4 [MGP_PahariEiJ_G0030682] or Ptprq [MGP_PahariEiJ_G0031300] or Nt5dc3 [MGP_PahariEiJ_G0031389] or Mtmr1 [MGP_PahariEiJ_G0031672] or Asb12 [MGP_PahariEiJ_G0031785].
- 1-phosphatidyl-1D-myo-inositol-3-phosphate + ATP => 1-phosphatidyl-1D-myo-inositol-3,4-bisphosphate + ADP + H+ in the cytosol. HMR_8813 (EC 2.7.1.68), encoded by MGP_PahariEiJ_G0024896 or Pip5k1a [MGP_PahariEiJ_G0026769] or Pip5k1c [MGP_PahariEiJ_G0031045].
- 1-phosphatidyl-1D-myo-inositol-3,4-bisphosphate + H2O => 1-phosphatidyl-1D-myo-inositol-4-phosphate + Pi in the cytosol. Phosphatidylinositol-3, 4, 5-Trisphosphate 3-Phosphatase (EC 3.1.3.67), encoded by Pten [MGP_PahariEiJ_G0014372] or LOC110336731 [MGP_PahariEiJ_G0021362].
- 1-phosphatidyl-1D-myo-inositol-4-phosphate + ATP => ADP + H+ + phosphatidylinositol-4,5-bisphosphate in the cytosol. HMR_6551 (EC 2.7.1.68), encoded by MGP_PahariEiJ_G0024896 or Pip5k1a [MGP_PahariEiJ_G0026769] or Pip5k1c [MGP_PahariEiJ_G0031045].
- H2O + phosphatidylinositol-4,5-bisphosphate => 1-phosphatidyl-1D-myo-inositol-5-phosphate + Pi in the cytosol. HMR_6553 (EC 3.1.3.78), encoded by Pip4p2 [MGP_PahariEiJ_G0023946] or Pip4p1 [MGP_PahariEiJ_G0030233].
- 1-phosphatidyl-1D-myo-inositol-5-phosphate + H2O => PI pool + Pi in the cytosol. Phosphatidylinositol-3, 4, 5-Trisphosphate 3-Phosphatase (EC 3.1.3.67), encoded by Pten [MGP_PahariEiJ_G0014372] or LOC110336731 [MGP_PahariEiJ_G0021362]. PMID 7556092, 9367831.
- 1-phosphatidyl-1D-myo-inositol-5-phosphate + ATP => 1-phosphatidyl-myo-inositol-3,5-bisphosphate + ADP + H+ in the cytosol. HMR_6587 (EC 2.7.1.137), encoded by Pik3c3 [MGP_PahariEiJ_G0018793]. PMID 9211928, 9043658, 11493657, 10358929.
- 1-phosphatidyl-1D-myo-inositol-5-phosphate + ATP => ADP + H+ + phosphatidylinositol-3,5-bisphosphate in the cytosol. HMR_8824 (EC 2.7.1.137), encoded by Pik3c3 [MGP_PahariEiJ_G0018793].
- H2O + phosphatidylinositol-3,5-bisphosphate => 1-phosphatidyl-1D-myo-inositol-5-phosphate + Pi in the cytosol. HMR_6591 (EC 3.1.3.-), encoded by Inppl1 [MGP_PahariEiJ_G0013287] or Inpp5f [MGP_PahariEiJ_G0013757] or Plpp6 [MGP_PahariEiJ_G0014343] or Mtmr2 [MGP_PahariEiJ_G0014652] or Sacm1l [MGP_PahariEiJ_G0015726] or Nt5m [MGP_PahariEiJ_G0017576] or Nt5c [MGP_PahariEiJ_G0018536] or Ptpdc1 [MGP_PahariEiJ_G0019560] or Tns2 [MGP_PahariEiJ_G0020335] or Mtmr7 [MGP_PahariEiJ_G0021464] or Dusp11 [MGP_PahariEiJ_G0022321] or Mtmr14 [MGP_PahariEiJ_G0022468] or Phpt1 [MGP_PahariEiJ_G0024742] or Pmpca [MGP_PahariEiJ_G0024772] or Plpp7 [MGP_PahariEiJ_G0024880] or Ctdspl2 [MGP_PahariEiJ_G0025644] or Plppr5 [MGP_PahariEiJ_G0027024] or Sgpp2 [MGP_PahariEiJ_G0027547] or Sgpp1 [MGP_PahariEiJ_G0029614] or Mtmr6 [MGP_PahariEiJ_G0030392] or Fig4 [MGP_PahariEiJ_G0030682] or Ptprq [MGP_PahariEiJ_G0031300] or Nt5dc3 [MGP_PahariEiJ_G0031389] or Mtmr1 [MGP_PahariEiJ_G0031672]. PMID 7556092.
- ATP + phosphatidylinositol-3,5-bisphosphate => ADP + H+ + phosphatidylinositol-3,4,5-trisphosphate in the cytosol. 1-Phosphatidylinositol-4-Phosphate 5-Kinase (EC 2.7.1.68), encoded by MGP_PahariEiJ_G0024896 or Pip5k1a [MGP_PahariEiJ_G0026769] or Pip5k1c [MGP_PahariEiJ_G0031045]. PMID 9211928, 10231032, 11493657, 10358929.
- H2O + phosphatidylinositol-3,4,5-trisphosphate => phosphatidylinositol-4,5-bisphosphate + Pi in the cytosol. HMR_6556 (EC 3.1.3.67), encoded by Pten [MGP_PahariEiJ_G0014372] or LOC110336731 [MGP_PahariEiJ_G0021362].
- ATP + phosphatidylinositol-4,5-bisphosphate => ADP + H+ + phosphatidylinositol-3,4,5-trisphosphate in the cytosol. HMR_6555 (EC 2.7.1.153), encoded by (Pik3r1 [MGP_PahariEiJ_G0015924] and Pik3ca [MGP_PahariEiJ_G0026360]) or Hcst [MGP_PahariEiJ_G0012752] or Pik3cb [MGP_PahariEiJ_G0015427] or Pik3r5 [MGP_PahariEiJ_G0017666] or Pik3r6 [MGP_PahariEiJ_G0017667] or Pik3r2 [MGP_PahariEiJ_G0021631] or Pik3r3 [MGP_PahariEiJ_G0028662] or Pik3cd [MGP_PahariEiJ_G0029168] or Pik3cg [MGP_PahariEiJ_G0029443].
- H2O + phosphatidylinositol-3,4,5-trisphosphate => 1-phosphatidyl-1D-myo-inositol-3,4-bisphosphate + Pi in the cytosol. HMR_6557 (EC 3.1.3.-), encoded by Inppl1 [MGP_PahariEiJ_G0013287] or Inpp5f [MGP_PahariEiJ_G0013757] or Plpp6 [MGP_PahariEiJ_G0014343] or Mtmr2 [MGP_PahariEiJ_G0014652] or Sacm1l [MGP_PahariEiJ_G0015726] or Nt5m [MGP_PahariEiJ_G0017576] or Nt5c [MGP_PahariEiJ_G0018536] or Ptpdc1 [MGP_PahariEiJ_G0019560] or Tns2 [MGP_PahariEiJ_G0020335] or Mtmr7 [MGP_PahariEiJ_G0021464] or Dusp11 [MGP_PahariEiJ_G0022321] or Mtmr14 [MGP_PahariEiJ_G0022468] or Phpt1 [MGP_PahariEiJ_G0024742] or Pmpca [MGP_PahariEiJ_G0024772] or Plpp7 [MGP_PahariEiJ_G0024880] or Ctdspl2 [MGP_PahariEiJ_G0025644] or Plppr5 [MGP_PahariEiJ_G0027024] or Sgpp2 [MGP_PahariEiJ_G0027547] or Sgpp1 [MGP_PahariEiJ_G0029614] or Mtmr6 [MGP_PahariEiJ_G0030392] or Fig4 [MGP_PahariEiJ_G0030682] or Ptprq [MGP_PahariEiJ_G0031300] or Nt5dc3 [MGP_PahariEiJ_G0031389] or Mtmr1 [MGP_PahariEiJ_G0031672] or Asb12 [MGP_PahariEiJ_G0031785]. PMID 7556092.
- 1-phosphatidyl-1D-myo-inositol-3,4-bisphosphate + ATP => ADP + H+ + phosphatidylinositol-3,4,5-trisphosphate in the cytosol. HMR_6592 (EC 2.7.1.68), encoded by MGP_PahariEiJ_G0024896 or Pip5k1a [MGP_PahariEiJ_G0026769] or Pip5k1c [MGP_PahariEiJ_G0031045]. PMID 9211928, 10231032, 11493657, 10358929.
- H2O + phosphatidylinositol-3,4,5-trisphosphate => phosphatidylinositol-3,5-bisphosphate + Pi in the cytosol. Phosphatidylinositol-3, 4, 5-Trisphosphate 3-Phosphatase (EC 3.1.3.67), encoded by Pten [MGP_PahariEiJ_G0014372] or LOC110336731 [MGP_PahariEiJ_G0021362]. PMID 7556092.
- H2O + phosphatidylinositol-4,5-bisphosphate => 1,2-diacylglycerol-LD-PI pool + D-myo-inositol-1,4,5-trisphosphate + H+ in the cytosol. HMR_6559 (EC 3.1.4.11), encoded by Plcb3 [MGP_PahariEiJ_G0014115] or Plce1 [MGP_PahariEiJ_G0014420] or Plcd1 [MGP_PahariEiJ_G0015658] or Plcxd2 [MGP_PahariEiJ_G0016486] or Plcd3 [MGP_PahariEiJ_G0018401] or Plcl2 [MGP_PahariEiJ_G0020725] or Plcz1 [MGP_PahariEiJ_G0022782] or Plcg2 [MGP_PahariEiJ_G0023208] or Plcb2 [MGP_PahariEiJ_G0025564] or Plcb1 [MGP_PahariEiJ_G0025797] or Plcb4 [MGP_PahariEiJ_G0025798] or Plcg1 [MGP_PahariEiJ_G0026044] or Plch1 [MGP_PahariEiJ_G0026479] or Plcl1 [MGP_PahariEiJ_G0027388] or Plcd4 [MGP_PahariEiJ_G0027504] or Plch2 [MGP_PahariEiJ_G0029229].
- D-myo-inositol-1,4,5-trisphosphate + H2O => 1D-myo-inositol-1,4-bisphosphate + Pi in the cytosol. HMR_6560 (EC 3.1.3.56), encoded by Inpp5a [MGP_PahariEiJ_G0013822] or Inpp5j [MGP_PahariEiJ_G0016879] or Inpp5k [MGP_PahariEiJ_G0017882].
- 1D-myo-inositol-1,4-bisphosphate + H2O => 1D-myo-inositol-4-phosphate + Pi in the cytosol. HMR_6561 (EC 3.1.3.57), encoded by Inpp1 [MGP_PahariEiJ_G0027365].
- 1D-myo-inositol-4-phosphate + H2O => inositol + Pi in the cytosol. HMR_6562 (EC 3.1.3.25), encoded by Impa2 [MGP_PahariEiJ_G0019094] or Bpnt2 [MGP_PahariEiJ_G0023911] or Impa1 [MGP_PahariEiJ_G0026292].
- 1D-myo-inositol-1,4-bisphosphate + H2O => inositol-1-phosphate + Pi in the cytosol. HMR_8806, no gene assigned.
- ATP + D-myo-inositol-1,4,5-trisphosphate => 1D-myo-inositol-1,3,4,5-tetrakisphosphate + ADP + H+ in the cytosol. HMR_6563 (EC 2.7.1.127), encoded by Itpkc [MGP_PahariEiJ_G0012641] or Itpka [MGP_PahariEiJ_G0025593] or Itpkb [MGP_PahariEiJ_G0028207].
- 1D-myo-inositol-1,3,4,5-tetrakisphosphate + H2O => D-myo-inositol-1,4,5-trisphosphate + Pi in the cytosol. HMR_6564 (EC 3.1.3.62), encoded by Minpp1 [MGP_PahariEiJ_G0014369].
- ATP + D-myo-inositol-1,4,5-trisphosphate => 1D-myo-inositol-1,4,5,6-tetrakisphosphate + ADP + H+ in the cytosol. HMR_6573 (EC 2.7.1.151), encoded by Ipmk [MGP_PahariEiJ_G0030846].
- 1D-myo-inositol-1,4,5,6-tetrakisphosphate + ATP => 1D-myo-inositol-1,3,4,5,6-pentakisphosphate + ADP + H+ in the cytosol. HMR_6574 (EC 2.7.1.151), encoded by Ipmk [MGP_PahariEiJ_G0030846].
- 1D-myo-inositol-1,3,4,5,6-pentakisphosphate + ADP + H+ <=> 1D-myo-inositol-3,4,5,6-tetrakisphosphate + ATP in the cytosol. HMR_6575 (EC 2.7.1.134), encoded by Itpk1 [MGP_PahariEiJ_G0029797].
- 1D-myo-inositol-1,3,4,5,6-pentakisphosphate + ATP => ADP + H+ + myo-inositol-hexakisphosphate in the cytosol. HMR_6576 (EC 2.7.1.158), encoded by Ippk [MGP_PahariEiJ_G0019569].
- ATP + myo-inositol-hexakisphosphate => 5-pp-inspP5 + ADP in the cytosol. HMR_7652 (EC 2.7.4.21), encoded by Ip6k1 [MGP_PahariEiJ_G0015540] or Ip6k2 [MGP_PahariEiJ_G0015571] or Ip6k3 [MGP_PahariEiJ_G0023615] or Ppip5k1 [MGP_PahariEiJ_G0025630] or Ppip5k2 [MGP_PahariEiJ_G0027712].
- 5-pp-inspP5 + H2O => H+ + myo-inositol-hexakisphosphate + Pi in the cytosol. HMR_7655 (EC 3.6.1.52), encoded by Nudt3 [MGP_PahariEiJ_G0023621] or Nudt11 [MGP_PahariEiJ_G0031424].
- 5-pp-inspP5 + ATP => 1D-myo-inositol-bisdiphosphate-tetrakisphosphate + ADP in the cytosol. HMR_7656 (EC 2.7.4.24), encoded by Ppip5k1 [MGP_PahariEiJ_G0025630] or Ppip5k2 [MGP_PahariEiJ_G0027712].
- 1D-myo-inositol-bisdiphosphate-tetrakisphosphate + 2 H2O => 1D-myo-inositol-1,3,4,5,6-pentakisphosphate + H+ + Pi + PPi in the cytosol. HMR_8835 (EC 2.7.4.21), encoded by Ip6k1 [MGP_PahariEiJ_G0015540] or Ip6k2 [MGP_PahariEiJ_G0015571] or Ip6k3 [MGP_PahariEiJ_G0023615] or Ppip5k1 [MGP_PahariEiJ_G0025630] or Ppip5k2 [MGP_PahariEiJ_G0027712].
- 1D-myo-inositol-1,3,4,5,6-pentakisphosphate + H2O => 1D-myo-inositol-1,4,5,6-tetrakisphosphate + Pi in the cytosol. HMR_10067, encoded by Ipmk [MGP_PahariEiJ_G0030846].
- 1D-myo-inositol-1,4,5,6-tetrakisphosphate + H2O => D-myo-inositol-1,4,5-trisphosphate + Pi in the cytosol. HMR_10068, no gene assigned.
- 1D-myo-inositol-1,3,4,5-tetrakisphosphate + H2O => 1D-myo-inositol-1,3,4-trisphosphate + Pi in the cytosol. HMR_6565 (EC 3.1.3.56, 3.1.3.86), encoded by Inpp5a [MGP_PahariEiJ_G0013822] or Inpp5j [MGP_PahariEiJ_G0016879] or Inpp5k [MGP_PahariEiJ_G0017882] or Inpp5d [MGP_PahariEiJ_G0027621].
- 1D-myo-inositol-1,3,4-trisphosphate + ATP => 1D-myo-inositol-1,3,4,5-tetrakisphosphate + ADP + H+ in the cytosol. HMR_6566 (EC 2.7.1.159), encoded by Itpk1 [MGP_PahariEiJ_G0029797].
- 1D-myo-inositol-1,3,4-trisphosphate + ATP => 1D-myo-inositol-1,3,4,6-tetrakisphosphate + ADP + H+ in the cytosol. HMR_6567 (EC 2.7.1.159), encoded by Itpk1 [MGP_PahariEiJ_G0029797].
- 1D-myo-inositol-1,3,4,6-tetrakisphosphate + ATP => 1D-myo-inositol-1,3,4,5,6-pentakisphosphate + ADP + H+ in the cytosol. HMR_6568 (EC 2.7.1.140), encoded by Ipmk [MGP_PahariEiJ_G0030846].
- 1D-myo-inositol-1,3,4-trisphosphate + H2O => 1D-myo-inositol-3,4-bisphosphate + Pi in the cytosol. HMR_6569 (EC 3.1.3.57), encoded by Inpp1 [MGP_PahariEiJ_G0027365].
- 1D-myo-inositol-3,4-bisphosphate + H2O => 1D-myo-inositol-3-phosphate + Pi in the cytosol. HMR_6570 (EC 3.1.3.66), encoded by Inpp4b [MGP_PahariEiJ_G0022865] or Inpp4a [MGP_PahariEiJ_G0027295].
- 1D-myo-inositol-1,3,4-trisphosphate + H2O => inositol-1,3-bisphosphate + Pi in the cytosol. HMR_8801, no gene assigned.
- H2O + inositol-1,3-bisphosphate => inositol-1-phosphate + Pi in the cytosol. HMR_8802, encoded by Mtm1 [MGP_PahariEiJ_G0031671].
- 1-phosphatidyl-1D-myo-inositol-4-phosphate + H2O => 1,2-diacylglycerol-LD-PI pool + 1D-myo-inositol-1,4-bisphosphate + H+ in the cytosol. HMR_8822 (EC 3.1.4.11), encoded by Plcb3 [MGP_PahariEiJ_G0014115] or Plce1 [MGP_PahariEiJ_G0014420] or Plcd1 [MGP_PahariEiJ_G0015658] or Plcxd2 [MGP_PahariEiJ_G0016486] or Plcd3 [MGP_PahariEiJ_G0018401] or Plcl2 [MGP_PahariEiJ_G0020725] or Plcz1 [MGP_PahariEiJ_G0022782] or Plcg2 [MGP_PahariEiJ_G0023208] or Plcb2 [MGP_PahariEiJ_G0025564] or Plcb1 [MGP_PahariEiJ_G0025797] or Plcb4 [MGP_PahariEiJ_G0025798] or Plcg1 [MGP_PahariEiJ_G0026044] or Plch1 [MGP_PahariEiJ_G0026479] or Plcl1 [MGP_PahariEiJ_G0027388] or Plcd4 [MGP_PahariEiJ_G0027504] or Plch2 [MGP_PahariEiJ_G0029229].
- 1-phosphatidyl-1D-myo-inositol-3-phosphate + ATP => ADP + H+ + phosphatidylinositol-3,5-bisphosphate in the cytosol. HMR_8815 (EC 2.7.1.68), encoded by MGP_PahariEiJ_G0024896 or Pip5k1a [MGP_PahariEiJ_G0026769] or Pip5k1c [MGP_PahariEiJ_G0031045].
- ATP + PI pool => 1-phosphatidyl-1D-myo-inositol-5-phosphate + ADP + H+ in the Golgi apparatus. 1-Phosphatidylinositol-4-Phosphate 5-Kinase (EC 2.7.1.68), encoded by MGP_PahariEiJ_G0024896 or Pip5k1a [MGP_PahariEiJ_G0026769] or Pip5k1c [MGP_PahariEiJ_G0031045]. PMID 9211928, 10231032, 11493657, 10358929.
- 1-phosphatidyl-1D-myo-inositol-5-phosphate + H2O => PI pool + Pi in the Golgi apparatus. Phosphatidylinositol-3, 4, 5-Trisphosphate 3-Phosphatase (EC 3.1.3.67), encoded by Pten [MGP_PahariEiJ_G0014372] or LOC110336731 [MGP_PahariEiJ_G0021362]. PMID 7556092, 9367831.
- 1-phosphatidyl-1D-myo-inositol-5-phosphate + ATP => 1-phosphatidyl-myo-inositol-3,5-bisphosphate + ADP + H+ in the Golgi apparatus. HMR_6588 (EC 2.7.1.137), encoded by Pik3c3 [MGP_PahariEiJ_G0018793]. PMID 9211928, 9043658, 11493657, 10358929.
- ATP + PI pool => 1-phosphatidyl-1D-myo-inositol-5-phosphate + ADP + H+ in the endoplasmic reticulum. HMR_6581 (EC 2.7.1.68), encoded by MGP_PahariEiJ_G0024896 or Pip5k1a [MGP_PahariEiJ_G0026769] or Pip5k1c [MGP_PahariEiJ_G0031045]. PMID 9211928, 10231032, 11493657, 10358929.
- 1-phosphatidyl-1D-myo-inositol-5-phosphate + H2O => PI pool + Pi in the endoplasmic reticulum. HMR_6585 (EC 3.1.3.67), encoded by Pten [MGP_PahariEiJ_G0014372] or LOC110336731 [MGP_PahariEiJ_G0021362]. PMID 7556092, 9367831.
- ATP + PI pool => 1-phosphatidyl-1D-myo-inositol-3-phosphate + ADP + H+ in the endoplasmic reticulum. HMR_8827 (EC 2.7.1.154), encoded by (Pik3c2a [MGP_PahariEiJ_G0013568] and Pik3c2b [MGP_PahariEiJ_G0027830]) or Pik3c2g [MGP_PahariEiJ_G0022780] or MGP_PahariEiJ_G0022781.
- 1-phosphatidyl-1D-myo-inositol-5-phosphate + ATP => 1-phosphatidyl-myo-inositol-3,5-bisphosphate + ADP + H+ in the endoplasmic reticulum. HMR_6589 (EC 2.7.1.137), encoded by Pik3c3 [MGP_PahariEiJ_G0018793]. PMID 9211928, 9043658, 11493657, 10358929.
- 1-phosphatidyl-1D-myo-inositol-5-phosphate + ATP => ADP + H+ + phosphatidylinositol-3,5-bisphosphate in the endoplasmic reticulum. HMR_8825 (EC 2.7.1.154), encoded by (Pik3c2a [MGP_PahariEiJ_G0013568] and Pik3c2b [MGP_PahariEiJ_G0027830]) or Pik3c2g [MGP_PahariEiJ_G0022780] or MGP_PahariEiJ_G0022781.
- 1D-myo-inositol-1,3,4,5-tetrakisphosphate + ATP => 1D-myo-inositol-1,3,4,5,6-pentakisphosphate + ADP + H+ in the nucleus. HMR_8799 (EC 2.7.1.151), encoded by Ipmk [MGP_PahariEiJ_G0030846].
- 1D-myo-inositol-1,4,5,6-tetrakisphosphate + ATP => 1D-myo-inositol-1,3,4,5,6-pentakisphosphate + ADP + H+ in the nucleus. HMR_8803 (EC 2.7.1.151), encoded by Ipmk [MGP_PahariEiJ_G0030846].
- ATP + D-myo-inositol-1,4,5-trisphosphate => 1D-myo-inositol-1,4,5,6-tetrakisphosphate + ADP + H+ in the nucleus. HMR_8804 (EC 2.7.1.151), encoded by Ipmk [MGP_PahariEiJ_G0030846].
- ATP + D-myo-inositol-1,4,5-trisphosphate => 1D-myo-inositol-1,3,4,5-tetrakisphosphate + ADP + H+ in the nucleus. HMR_8805 (EC 2.7.1.151), encoded by Ipmk [MGP_PahariEiJ_G0030846].
- H2O + phosphatidylinositol-3,4,5-trisphosphate => phosphatidylinositol-4,5-bisphosphate + Pi in the nucleus. HMR_8807 (EC 3.1.3.67), encoded by Pten [MGP_PahariEiJ_G0014372].
- ATP + phosphatidylinositol-4,5-bisphosphate => ADP + H+ + phosphatidylinositol-3,4,5-trisphosphate in the nucleus. HMR_8816, encoded by Pik3cb [MGP_PahariEiJ_G0015427] or Pik3ca [MGP_PahariEiJ_G0026360] or Pik3cd [MGP_PahariEiJ_G0029168] or Pik3cg [MGP_PahariEiJ_G0029443].
- H2O + phosphatidylinositol-3,4,5-trisphosphate => 1-phosphatidyl-1D-myo-inositol-3,4-bisphosphate + Pi in the nucleus. HMR_8808, encoded by Inppl1 [MGP_PahariEiJ_G0013287] or Inpp5d [MGP_PahariEiJ_G0027621].
- 1-phosphatidyl-1D-myo-inositol-3,4-bisphosphate + H2O => 1-phosphatidyl-1D-myo-inositol-4-phosphate + Pi in the nucleus. HMR_8809, encoded by Mtm1 [MGP_PahariEiJ_G0031671].
- 1-phosphatidyl-1D-myo-inositol-4-phosphate + ATP => 1-phosphatidyl-1D-myo-inositol-3,4-bisphosphate + ADP + H+ in the nucleus. HMR_8819, encoded by (Pik3c2a [MGP_PahariEiJ_G0013568] and Pik3c2b [MGP_PahariEiJ_G0027830]) or Pik3c2g [MGP_PahariEiJ_G0022780] or MGP_PahariEiJ_G0022781.
- 1-phosphatidyl-1D-myo-inositol-3,4-bisphosphate + H2O => 1-phosphatidyl-1D-myo-inositol-3-phosphate + Pi in the nucleus. HMR_8810, encoded by Inpp4b [MGP_PahariEiJ_G0022865] or Inpp4a [MGP_PahariEiJ_G0027295].
- 1-phosphatidyl-1D-myo-inositol-3-phosphate + H2O => PI pool + Pi in the nucleus. HMR_8812, encoded by Mtm1 [MGP_PahariEiJ_G0031671].
- ATP + PI pool => 1-phosphatidyl-1D-myo-inositol-3-phosphate + ADP + H+ in the nucleus. HMR_8829, encoded by Pik3c3 [MGP_PahariEiJ_G0018793].
- 1-phosphatidyl-1D-myo-inositol-3-phosphate + ATP => 1-phosphatidyl-1D-myo-inositol-3,4-bisphosphate + ADP + H+ in the nucleus. HMR_8814, encoded by MGP_PahariEiJ_G0024896 or Pip5k1a [MGP_PahariEiJ_G0026769] or Pip5k1c [MGP_PahariEiJ_G0031045].
- 1-phosphatidyl-1D-myo-inositol-3,4-bisphosphate + ATP => ADP + H+ + phosphatidylinositol-3,4,5-trisphosphate in the nucleus. HMR_8811, encoded by MGP_PahariEiJ_G0024896 or Pip5k1a [MGP_PahariEiJ_G0026769] or Pip5k1c [MGP_PahariEiJ_G0031045].
- ATP + PI pool => 1-phosphatidyl-1D-myo-inositol-4-phosphate + ADP + H+ in the nucleus. HMR_8830, encoded by Pi4k2a [MGP_PahariEiJ_G0014457] or Pi4ka [MGP_PahariEiJ_G0016217] or Pi4k2b [MGP_PahariEiJ_G0017001] or Pi4kb [MGP_PahariEiJ_G0026766].
- 1-phosphatidyl-1D-myo-inositol-4-phosphate + H2O => PI pool + Pi in the nucleus. HMR_8820, no gene assigned.
- ATP + PI pool => 1-phosphatidyl-1D-myo-inositol-5-phosphate + ADP + H+ in the nucleus. HMR_8831, encoded by MGP_PahariEiJ_G0024896 or Pip5k1a [MGP_PahariEiJ_G0026769] or Pip5k1c [MGP_PahariEiJ_G0031045].
- 1-phosphatidyl-1D-myo-inositol-5-phosphate + ATP => ADP + H+ + phosphatidylinositol-4,5-bisphosphate in the nucleus. HMR_8826, encoded by Pip4k2b [MGP_PahariEiJ_G0018192] or Pip4k2a [MGP_PahariEiJ_G0024665] or Pip4k2c [MGP_PahariEiJ_G0031199].
- H2O + phosphatidylinositol-4,5-bisphosphate => 1-phosphatidyl-1D-myo-inositol-4-phosphate + Pi in the nucleus. HMR_8817, encoded by Synj1 [MGP_PahariEiJ_G0016656] or Synj2 [MGP_PahariEiJ_G0023344] or Inpp5e [MGP_PahariEiJ_G0024773] or Inpp5b [MGP_PahariEiJ_G0028781] or Ocrl [MGP_PahariEiJ_G0031580].
- 1-phosphatidyl-1D-myo-inositol-4-phosphate + ATP => ADP + H+ + phosphatidylinositol-4,5-bisphosphate in the nucleus. HMR_8821, encoded by MGP_PahariEiJ_G0024896 or Pip5k1a [MGP_PahariEiJ_G0026769] or Pip5k1c [MGP_PahariEiJ_G0031045].
- H2O + phosphatidylinositol-4,5-bisphosphate => D-myo-inositol-1,4,5-trisphosphate + H+ + 1,2-diacylglycerol-LD-PI pool in the nucleus. HMR_8818 (EC 3.1.4.11), encoded by Plcb3 [MGP_PahariEiJ_G0014115] or Plce1 [MGP_PahariEiJ_G0014420] or Plcd1 [MGP_PahariEiJ_G0015658] or Plcd3 [MGP_PahariEiJ_G0018401] or Plcz1 [MGP_PahariEiJ_G0022782] or Plcg2 [MGP_PahariEiJ_G0023208] or Plcb2 [MGP_PahariEiJ_G0025564] or Plcb1 [MGP_PahariEiJ_G0025797] or Plcb4 [MGP_PahariEiJ_G0025798] or Plcg1 [MGP_PahariEiJ_G0026044] or Plcd4 [MGP_PahariEiJ_G0027504].
- 1-phosphatidyl-1D-myo-inositol-4-phosphate + H2O => 1D-myo-inositol-1,4-bisphosphate + H+ + 1,2-diacylglycerol-LD-PI pool in the nucleus. HMR_8823 (EC 3.1.4.11), encoded by Plcb1 [MGP_PahariEiJ_G0025797].
- H2O + PI pool => H+ + inositol-1-phosphate + 1,2-diacylglycerol-LD-PI pool in the nucleus. HMR_8833 (EC 3.1.4.11), encoded by Plcb1 [MGP_PahariEiJ_G0025797].